Complex: Predicted complex FAM111A-H2BC18-ZC3H10
Organism: Homo sapiens
Complex Portal accession: CPX-13033

Components:
H2BC18 (Histone H2B type 2-F, UniProt Q5QNW6)
ZC3H10 (Zinc finger CCCH domain-containing protein 10, UniProt Q96K80)
FAM111A (Serine protease FAM111A, UniProt Q96PZ2)

hu.MAP: huMAP3_01827.1
Evidence: machine learning method evidence used in automatic assertion (ECO:0008004)